Organism: Ogataea arabinofermentans. Proteins placed by automatic annotation (unreviewed entries).

Sub-pathway: L-valine from pyruvate
Step 1 of 4: acetolactate synthase (EC 2.2.1.6). Genes: CANARDRAFT_27045 (A0A1E4T4C4)
  2 pyruvate + H(+) = (2S)-2-acetolactate + CO2 [RHEA:25249]
Step 3 of 4: dihydroxy-acid dehydratase (EC 4.2.1.9). Genes: CANARDRAFT_6386 (A0A1E4T575)
  (2R,3R)-2,3-dihydroxy-3-methylpentanoate = (S)-3-methyl-2-oxopentanoate + H2O [RHEA:27694]
  (2R)-2,3-dihydroxy-3-methylbutanoate = 3-methyl-2-oxobutanoate + H2O [RHEA:24809]

Not placed at a step:
Other members. Genes: CANARDRAFT_28791 (A0A1E4T011), CANARDRAFT_27233 (A0A1E4T536)

Pathway: L-valine biosynthesis (amino-acid biosynthesis) in Ogataea arabinofermentans.
